L-histidine biosynthesis in Limnohabitans planktonicus II-D5

Class: Amino-acid biosynthesis. Proteins placed by automatic annotation (unreviewed entries).

Sub-pathway: L-histidine from 5-phospho-alpha-D-ribose 1-diphosphate
Step 1 of 9: ATP phosphoribosyltransferase (EC 2.4.2.17). Genes: hisG (H663_014785, A0A2T7UB84)
  1-(5-phospho-beta-D-ribosyl)-ATP + diphosphate = 5-phospho-alpha-D-ribose 1-diphosphate + ATP [RHEA:18473]
Step 2 of 9: phosphoribosyl-ATP diphosphatase (EC 3.6.1.31). Genes: hisE (H663_008355, A0A2T7UEB2)
  1-(5-phospho-beta-D-ribosyl)-ATP + H2O = 1-(5-phospho-beta-D-ribosyl)-5'-AMP + diphosphate + H(+) [RHEA:22828]
Step 3 of 9: phosphoribosyl-AMP cyclohydrolase (EC 3.5.4.19); phosphoribosyl-ATP diphosphatase (EC 3.6.1.31). Genes: hisI (H663_008350, A0A2T7UE92)
  1-(5-phospho-beta-D-ribosyl)-5'-AMP + H2O = 1-(5-phospho-beta-D-ribosyl)-5-[(5-phospho-beta-D-ribosylamino)methylideneamino]imidazole-4-carboxamide [RHEA:20049]
  1-(5-phospho-beta-D-ribosyl)-ATP + H2O = 1-(5-phospho-beta-D-ribosyl)-5'-AMP + diphosphate + H(+) [RHEA:22828]
Step 4 of 9: 1-(5-phosphoribosyl)-5-[(5-phosphoribosylamino)methylideneamino]imidazole-4-carboxamide isomerase (EC 5.3.1.16). Genes: hisA (H663_014760, A0A2T7UB31)
  1-(5-phospho-beta-D-ribosyl)-5-[(5-phospho-beta-D-ribosylamino)methylideneamino]imidazole-4-carboxamide = 5-[(5-phospho-1-deoxy-D-ribulos-1-ylimino)methylamino]-1-(5-phospho-beta-D-ribosyl)imidazole-4-carboxamide [RHEA:15469]
Step 5 of 9: imidazole glycerol-phosphate synthase (EC 4.3.2.10). Genes: hisF (H663_014745, A0A2T7UAW7)
  5-[(5-phospho-1-deoxy-D-ribulos-1-ylimino)methylamino]-1-(5-phospho-beta-D-ribosyl)imidazole-4-carboxamide + L-glutamine = D-erythro-1-(imidazol-4-yl)glycerol 3-phosphate + 5-amino-1-(5-phospho-beta-D-ribosyl)imidazole-4-carboxamide + L-glutamate + H(+) [RHEA:24793]
Step 5 of 9: imidazole glycerol-phosphate synthase (EC 4.3.2.10); glutaminase (EC 3.5.1.2). Genes: hisH (H663_014765, A0A2T7UB02)
  5-[(5-phospho-1-deoxy-D-ribulos-1-ylimino)methylamino]-1-(5-phospho-beta-D-ribosyl)imidazole-4-carboxamide + L-glutamine = D-erythro-1-(imidazol-4-yl)glycerol 3-phosphate + 5-amino-1-(5-phospho-beta-D-ribosyl)imidazole-4-carboxamide + L-glutamate + H(+) [RHEA:24793]
  L-glutamine + H2O = L-glutamate + NH4(+) [RHEA:15889]
Step 6 of 9: imidazoleglycerol-phosphate dehydratase (EC 4.2.1.19). Genes: hisB (H663_014770, A0A2T7UAX4)
  D-erythro-1-(imidazol-4-yl)glycerol 3-phosphate = 3-(imidazol-4-yl)-2-oxopropyl phosphate + H2O [RHEA:11040]
Step 7 of 9: histidinol-phosphate transaminase (EC 2.6.1.9). Genes: hisC (H663_014775, A0A2T7UB64)
  L-histidinol phosphate + 2-oxoglutarate = 3-(imidazol-4-yl)-2-oxopropyl phosphate + L-glutamate [RHEA:23744]
Step 9 of 9: histidinol dehydrogenase (EC 1.1.1.23). Genes: hisD (H663_014780, A0A2T7UB60)
  L-histidinol + 2 NAD(+) + H2O = L-histidine + 2 NADH + 3 H(+) [RHEA:20641]

Not placed at a step:
Other members. Genes: hisZ (H663_003580, A0A2T7UH86)
